Cellular respiration
Tarenaya hassleriana, MapMan bin assignment (PLAZA 5.0)

Identifier: 2
Child terms with annotated genes: Cellular respiration > glycolysis (51); Cellular respiration > pyruvate oxidation (16); Cellular respiration > tricarboxylic acid cycle (40); Cellular respiration > oxidative phosphorylation (160)

Cellular respiration > glycolysis (51):
- THA.LOC104799266
- THA.LOC104800354
- THA.LOC104800584
- THA.LOC104802317
- THA.LOC104802386
- THA.LOC104802426
- THA.LOC104803567
- THA.LOC104803746
- THA.LOC104803823
- THA.LOC104803898
- THA.LOC104803999
- THA.LOC104804960
- THA.LOC104805087
- THA.LOC104805257
- THA.LOC104806322
- THA.LOC104807802
- THA.LOC104808316
- THA.LOC104809476
- THA.LOC104809665
- THA.LOC104810776
- THA.LOC104811096
- THA.LOC104811715
- THA.LOC104811728
- THA.LOC104812017
- THA.LOC104812374
- THA.LOC104813475
- THA.LOC104813484
- THA.LOC104813730
- THA.LOC104814585
- THA.LOC104816369
- THA.LOC104816987
- THA.LOC104817647
- THA.LOC104817719
- THA.LOC104817745
- THA.LOC104818402
- THA.LOC104818616
- THA.LOC104818731
- THA.LOC104820738
- THA.LOC104821003
- THA.LOC104821705
- THA.LOC104823226
- THA.LOC104823466
- THA.LOC104823967
- THA.LOC104824027
- THA.LOC104824276
- THA.LOC104825695
- THA.LOC104826196
- THA.LOC104826300
- THA.LOC104826339
- THA.LOC104826876
- THA.LOC104827479

Cellular respiration > pyruvate oxidation (16):
- THA.LOC104798546
- THA.LOC104802717
- THA.LOC104808262
- THA.LOC104808849
- THA.LOC104810360
- THA.LOC104818858
- THA.LOC104818862
- THA.LOC104819639
- THA.LOC104820322
- THA.LOC104822067
- THA.LOC104822644
- THA.LOC104822773
- THA.LOC104823502
- THA.LOC104825031
- THA.LOC104825476
- THA.LOC104827107

Cellular respiration > tricarboxylic acid cycle (40):
- THA.LOC104818702
- THA.LOC104818858
- THA.LOC104807399
- THA.LOC104821820
- THA.LOC104802185
- THA.LOC104799736
- THA.LOC104819263
- THA.LOC104807485
- THA.LOC104817150
- THA.LOC104820071
- THA.LOC104819308
- THA.LOC104824570
- THA.LOC104798368
- THA.LOC104808952
- THA.LOC104815294
- THA.LOC104821444
- THA.LOC104819681
- THA.LOC104813428
- THA.LOC104825042
- THA.LOC104813205
- THA.LOC104817017
- THA.LOC104806229
- THA.LOC104819221
- THA.LOC104821278
- THA.LOC104807435
- THA.LOC104819433
- THA.LOC104816340
- THA.LOC104819374
- THA.LOC104805354
- THA.LOC104820322
- THA.LOC104806948
- THA.LOC104811617
- THA.LOC104804279
- THA.LOC104801455
- THA.LOC104815567
- THA.LOC104823237
- THA.LOC104826907
- THA.LOC104804042
- THA.LOC104808872
- THA.LOC104818374

Cellular respiration > oxidative phosphorylation (160):
THA.LOC104798464, THA.LOC104798942, THA.LOC104799172, THA.LOC104799320, THA.LOC104799409, THA.LOC104799762, THA.LOC104800260, THA.LOC104800267, THA.LOC104800278, THA.LOC104800291, THA.LOC104800344, THA.LOC104800543, THA.LOC104800565, THA.LOC104800715, THA.LOC104800742, THA.LOC104801002, THA.LOC104801135, THA.LOC104801256, THA.LOC104801449, THA.LOC104801779, THA.LOC104801917, THA.LOC104802081, THA.LOC104802364, THA.LOC104802365, THA.LOC104802732,
THA.LOC104802920, THA.LOC104802968, THA.LOC104803185, THA.LOC104803827, THA.LOC104803828, THA.LOC104803986, THA.LOC104804154, THA.LOC104804193, THA.LOC104804724, THA.LOC104804928, THA.LOC104805110, THA.LOC104805131, THA.LOC104805337, THA.LOC104805381, THA.LOC104805635, THA.LOC104805744, THA.LOC104805926, THA.LOC104806732, THA.LOC104807019, THA.LOC104807181, THA.LOC104807277, THA.LOC104807564, THA.LOC104807646, THA.LOC104807706, THA.LOC104807944,
THA.LOC104808680, THA.LOC104809077, THA.LOC104809722, THA.LOC104809854, THA.LOC104810390, THA.LOC104810475, THA.LOC104810502, THA.LOC104810541, THA.LOC104810651, THA.LOC104811248, THA.LOC104811442, THA.LOC104811457, THA.LOC104811692, THA.LOC104811736, THA.LOC104811905, THA.LOC104812560, THA.LOC104812631, THA.LOC104812710, THA.LOC104812922, THA.LOC104812953, THA.LOC104813085, THA.LOC104813535, THA.LOC104813554, THA.LOC104813568, THA.LOC104814432,
THA.LOC104814450, THA.LOC104814496, THA.LOC104814534, THA.LOC104814602, THA.LOC104814688, THA.LOC104814874, THA.LOC104814900, THA.LOC104815318, THA.LOC104815454, THA.LOC104815483, THA.LOC104815853, THA.LOC104815917, THA.LOC104816014, THA.LOC104816054, THA.LOC104816152, THA.LOC104816504, THA.LOC104817018, THA.LOC104817353, THA.LOC104817358, THA.LOC104817372, THA.LOC104817499, THA.LOC104817748, THA.LOC104817816, THA.LOC104817949, THA.LOC104818040,
THA.LOC104818076, THA.LOC104818400, THA.LOC104818836, THA.LOC104819071, THA.LOC104819088, THA.LOC104819331, THA.LOC104819353, THA.LOC104819362, THA.LOC104819629, THA.LOC104820029, THA.LOC104820067, THA.LOC104820396, THA.LOC104820511, THA.LOC104820881, THA.LOC104821004, THA.LOC104821206, THA.LOC104821297, THA.LOC104821366, THA.LOC104821596, THA.LOC104821813, THA.LOC104821823, THA.LOC104821828, THA.LOC104821841, THA.LOC104822242, THA.LOC104822275,
THA.LOC104822364, THA.LOC104823167, THA.LOC104823179, THA.LOC104823490, THA.LOC104823507, THA.LOC104823804, THA.LOC104823974, THA.LOC104824108, THA.LOC104824932, THA.LOC104825117, THA.LOC104825301, THA.LOC104825307, THA.LOC104825458, THA.LOC104825783, THA.LOC104825981, THA.LOC104826105, THA.LOC104826136, THA.LOC104826399, THA.LOC104826756, THA.LOC104827049, THA.LOC104827125, THA.LOC104827215, THA.LOC104827217, THA.LOC104827625, THA.LOC104827660,
THA.LOC104827668, THA.LOC109116048, THA.LOC109116197, THA.LOC109116496, THA.LOC109116537, THA.LOC109116669, THA.LOC109117087, THA.LOC109117182, THA.LOC109117202, THA.LOC109117265
